AGORA2 Butyrivibrio proteoclasticus B316: CoA synthesis
Organism: Butyrivibrio proteoclasticus B316
8 reactions and 6 genes.

1. acyl-carrier protein synthase (ACPS1), EC 2.7.8.7
   apoprotein + CoA => acyl carrier protein + H+ + adenosine 3,5-bismonophosphate(4-)  (cytosol)

2. 2 dehydropantoate 2 reductase (DPRr), EC 1.1.1.169
   2-Dehydropantoate + H+ + NADPH <=> NADP+ + (R)-Pantoate  (cytosol)
   Genes: BPR_RS08420

3. Pantothenate Kinase (PNTK), EC 2.7.1.33
   ATP + (R)-Pantothenate => D-4-Phosphopantothenate + ADP + H+  (cytosol)
   Genes: BPR_RS14010 or BPR_RS10455

4. Phosphopantothenate-Cysteine Ligase (PPNCL3), EC 6.3.2.-, 6.3.2.5
   D-4-Phosphopantothenate + ATP + L-cysteine => N-((R)-4-Phosphopantothenoyl)-L-cysteine + AMP + H+ + Diphosphate  (cytosol)
   Genes: BPR_RS10450

5. Phosphopantothenoylcysteine Decarboxylase (PPCDC), EC 4.1.1.36
   N-((R)-4-Phosphopantothenoyl)-L-cysteine + H+ => CO2 + Pantetheine 4-phosphate  (cytosol)
   Genes: BPR_RS10450 and BPR_RS10450

6. Phosphopantetheine Adenylyltransferase (Ec 2.7.7.3) (PTPAT)
   ATP + H+ + Pantetheine 4-phosphate => Dephospho-CoA + Diphosphate  (cytosol)
   Genes: BPR_RS07410

7. Dephospho Coenzyme A Kinase (DPCOAK), EC 2.7.1.24
   ATP + Dephospho-CoA => ADP + CoA + H+  (cytosol)
   Genes: BPR_RS08195

8. (R)-4-Phosphopantothenate:L-Cysteine Ligase Ec:6.3.2.5 (r0671)
   D-4-Phosphopantothenate + CTP + L-cysteine => N-((R)-4-Phosphopantothenoyl)-L-cysteine + CMP + H+ + Diphosphate  (cytosol)
   Genes: BPR_RS10450